D-alanine biosynthesis in Nitrincola tapanii

Class: Amino-acid biosynthesis. Proteins placed by automatic annotation (unreviewed entries).

Sub-pathway: D-alanine from L-alanine
Step 1 of 1: alanine racemase (EC 5.1.1.1). Genes: alr (E1H14_10515, A0A5A9W0C5)
  L-alanine = D-alanine [RHEA:20249]
